Sulfur relay system - Chitiniphilus purpureus
KEGG pathway chic04122
Organism: Chitiniphilus purpureus (Prokaryotes > Bacteria > Betaproteobacteria > Chitiniphilus)
Genes are placed on KEGG's reference pathway by orthology. The organism may not use every step.
Only part of this genome's gene assignments is listed here.
Class: Genetic Information Processing > Folding, sorting and degradation

Ubiquitin and ubiquitin-like proteins (Ubls) are signalling messengers that control many cellular functions, such as cell proliferation, apoptosis, and DNA repair. It is suggested that Ub-protein modification evolved from prokaryotic sulfurtransfer systems. Molybdenum cofactor (Moco) and thiamin are sulfur-containing cofactors whose biosynthesis includes a key sulfur transfer step that uses unique sulfur carrier proteins, MoaD and ThiS. Ubiquitin, MoaD, and ThiS are all structurally related proteins whose C-termini are activated through adenylation by homologous E1-like enzymes. s2T biosynthesis may share similar chemistry with Moco and thiamin synthesis. In Saccharomyces cerevisiae, Urm1 and Uba4 function as part of a ubl protein conjugation system, though they have sequence homology to bacterial sulfur-transfer enzymes and the ability to function in sulfur transfer.

[Genes]
mnmA (N8I74_06190): tRNA-uridine 2-sulfurtransferase [K00566; EC 2.8.1.13]
N8I74_13995: sulfurtransferase [K01011; EC 2.8.1.1, 2.8.1.2]
thiS (N8I74_18735): sulfur carrier protein [K03154]
N8I74_02235: molybdenum cofactor biosynthesis protein MoaE [K03635; EC 2.8.1.12]
moaC (N8I74_02245): cyclic pyranopterin monophosphate synthase MoaC [K03637; EC 4.6.1.17]
moaC (N8I74_18070): cyclic pyranopterin monophosphate synthase MoaC [K03637; EC 4.6.1.17]
moaA (N8I74_02215): GTP 3',8-cyclase MoaA [K03639; EC 4.1.99.22]
mog (N8I74_02260): molybdopterin adenylyltransferase [K03831; EC 2.7.7.75]
moeB (N8I74_06270): molybdopterin-synthase adenylyltransferase [K21029; EC 2.7.7.80]
